EGFR tyrosine kinase inhibitor resistance - Puma concolor (puma)
KEGG pathway pcoo01521
Organism: Puma concolor (puma) (Eukaryotes > Animals > Mammals > Carnivora)
Derived from the reference map by orthology, which does not show that the pathway is active here.
Class: Human Diseases > Drug resistance: antineoplastic

## Interactions and regulation (reference wiring, genes placed by orthology)
- EGF activates EGFR, the complex of ERBB2 + EGFR and the complex of EGFR + ERBB3.
- The complex of ERBB2 + EGFR activates JAK1/JAK2, SRC, GAB1, PLCG1/PLCG2 and SHC1 group (SHC1, SHC2, SHC3, SHC4).
- SRC activates STAT3 by phosphorylation.
- JAK1/JAK2 activates STAT3 by phosphorylation.
- STAT3 binds STAT3.
- GAB1 activates PIK3CD group (PIK3CD, PIK3CB, PIK3CA, PIK3R1, PIK3R3).
- PIK3CD group activates Phosphatidylinositol-3,4,5-trisphosphate.
- Phosphatidylinositol-3,4,5-trisphosphate activates AKT2/AKT3.
- AKT2/AKT3 activates MTOR by phosphorylation.
- AKT2/AKT3 inhibits BAD, GSK3B and FOXO3 by phosphorylation.
- FOXO3 induces expression of BCL2L11.
- MTOR activates RPS6KB1 by phosphorylation.
- RPS6KB1 activates RPS6/112866810 [RP-S6e].
- SHC1 group activates GRB2.
- GRB2 activates SOS2/SOS1.
- SOS2/SOS1 activates KRAS/NRAS.
- KRAS/NRAS activates BRAF/RAF1/ARAF.
- BRAF/RAF1/ARAF activates MAP2K1/MAP2K2 by phosphorylation.
- MAP2K1/MAP2K2 activates MAPK3/MAPK1 by phosphorylation.
- MAPK3/MAPK1 inhibits BCL2L11 by phosphorylation.
- BCL2L11 inhibits BCL2L1 and BCL2.
- PLCG1/PLCG2 activates Diacylglycerol.
- Diacylglycerol activates PRKCA/PRKCB/PRKCG.
- PRKCA/PRKCB/PRKCG indirectly activates BRAF/RAF1/ARAF.
- EGFR activates JAK1/JAK2, SRC, GAB1, PLCG1/PLCG2 and SHC1 group.
- The complex of EGFR + ERBB3 activates JAK1/JAK2, SRC, GAB1, PLCG1/PLCG2 and SHC1 group.
- TGFA activates EGFR, the complex of ERBB2 + EGFR and the complex of EGFR + ERBB3.
- Gefitinib (JP19/USAN/INN) inhibits EGFR (this link is lost in the disease state).
- Erlotinib (INN) inhibits EGFR (this link is lost in the disease state).
- NRG1/NRG2 activates the complex of EGFR + ERBB3 and the complex of ERBB3 + ERBB2.
- The complex of ERBB3 + ERBB2 activates JAK1/JAK2, SRC, GAB1, PLCG1/PLCG2 and SHC1 group.
- PTEN inhibits Phosphatidylinositol-3,4,5-trisphosphate (this link is lost in the disease state).
- HGF activates the complex of MET + ERBB3 and MET.
- MET activates ERBB3 by phosphorylation.
- MET activates JAK1/JAK2, SRC, GAB1, PLCG1/PLCG2 and SHC1 group.
- The complex of MET + ERBB3 activates JAK1/JAK2, SRC, GAB1, PLCG1/PLCG2 and SHC1 group.
- IGF1 activates IGF1R.
- IGF1R activates JAK1/JAK2, SRC, GAB1, PLCG1/PLCG2 and SHC1 group.
- VEGFA activates KDR.
- KDR activates JAK1/JAK2, SRC, GAB1, PLCG1/PLCG2 and SHC1 group.
- PDGFB/PDGFC/PDGFD activates PDGFRA/PDGFRB.
- PDGFRA/PDGFRB activates JAK1/JAK2, SRC, GAB1, PLCG1/PLCG2 and SHC1 group.
- NF1 inhibits KRAS/NRAS (this link is lost in the disease state).
- GAS6 activates AXL.
- AXL activates JAK1/JAK2, SRC, GAB1, PLCG1/PLCG2 and SHC1 group.
- IL6 activates IL6R.
- IL6R activates JAK1/JAK2, SRC, GAB1, PLCG1/PLCG2 and SHC1 group.
- FGFR2 activates JAK1/JAK2, SRC, GAB1, PLCG1/PLCG2 and SHC1 group.

## Genes
- PIK3CD (112848856): phosphatidylinositol 4,5-bisphosphate 3-kinase catalytic subunit delta isoform [K00922; EC 2.7.1.153]
- PIK3CB (112849397): phosphatidylinositol 4,5-bisphosphate 3-kinase catalytic subunit beta isoform [K00922; EC 2.7.1.153]
- PIK3CA (112849524): phosphatidylinositol 4,5-bisphosphate 3-kinase catalytic subunit alpha isoform [K00922; EC 2.7.1.153]
- PTEN (112851584): phosphatidylinositol 3,4,5-trisphosphate 3-phosphatase and dual-specificity protein phosphatase PTEN [K01110; EC 3.1.3.16, 3.1.3.48, 3.1.3.67]
- PLCG1 (112869500): 1-phosphatidylinositol 4,5-bisphosphate phosphodiesterase gamma-1 [K01116; EC 3.1.4.11]
- BAD (112852108): bcl2-associated agonist of cell death [K02158]
- BCL2 (112868295): LOW QUALITY PROTEIN: apoptosis regulator Bcl-2 [K02161]
- PIK3R1 (112861619): phosphatidylinositol 3-kinase regulatory subunit alpha isoform X1 [K02649]
- PIK3R3 (112868847): phosphoinositide-3-kinase regulatory subunit alpha/beta/delta [K02649]
- PRKCA (112864470): LOW QUALITY PROTEIN: protein kinase C alpha type [K02677; EC 2.7.11.13]
- 112866810: small subunit ribosomal protein S6e [K02991]
- RPS6 (112866994): 40S ribosomal protein S6 [K02991]
- GSK3B (112850475): glycogen synthase kinase-3 beta isoform X1 [K03083; EC 2.7.11.26]
- SOS2 (112855446): son of sevenless homolog 2 [K03099]
- SOS1 (112864130): son of sevenless homolog 1 [K03099]
- EIF4E (112858783): eukaryotic translation initiation factor 4E [K03259]
- EIF4E1B (112860530): eukaryotic translation initiation factor 4E type 1B [K03259]
- EIF4E2 (112871645): eukaryotic translation initiation factor 4E type 2 isoform X1 [K03259]
- EGF (112858016): pro-epidermal growth factor isoform X1 [K04357]
- EGFR (112860068): epidermal growth factor receptor [K04361; EC 2.7.10.1]
- PDGFRA (112858116): platelet-derived growth factor receptor alpha isoform X1 [K04363; EC 2.7.10.1]
- GRB2 (112864567): growth factor receptor-bound protein 2 isoform X1 [K04364]
- BRAF (112866443): serine/threonine-protein kinase B-raf [K04365; EC 2.7.11.1]
- RAF1 (112859466): RAF proto-oncogene serine/threonine-protein kinase isoform X1 [K04366; EC 2.7.11.1]
- MAP2K1 (112855545): dual specificity mitogen-activated protein kinase kinase 1 [K04368; EC 2.7.12.2]
- MAP2K2 (112852828): dual specificity mitogen-activated protein kinase kinase 2 [K04369; EC 2.7.12.2]
- MAPK3 (112856394): mitogen-activated protein kinase 3 [K04371; EC 2.7.11.24]
- MAPK1 (112870302): mitogen-activated protein kinase 1 [K04371; EC 2.7.11.24]
- JAK2 (112868696): tyrosine-protein kinase JAK2 [K04447; EC 2.7.10.2]
- AKT2 (112851313): RAC-beta serine/threonine-protein kinase [K04456; EC 2.7.11.1]
- AKT3 (112863208): RAC-gamma serine/threonine-protein kinase [K04456; EC 2.7.11.1]
- BCL2L1 (112869207): bcl-2-like protein 1 isoform X1 [K04570]
- RPS6KB1 (112852203): ribosomal protein S6 kinase beta-1 isoform X1 [K04688; EC 2.7.11.1]
- STAT3 (112853996): signal transducer and activator of transcription 3 [K04692]
- IL6R (112851720): LOW QUALITY PROTEIN: interleukin-6 receptor subunit alpha [K05055]
- ERBB2 (112854095): receptor tyrosine-protein kinase erbB-2 [K05083; EC 2.7.10.1]
- ERBB3 (112863755): receptor tyrosine-protein kinase erbB-3 [K05084; EC 2.7.10.1]
- IGF1R (112855479): insulin-like growth factor 1 receptor [K05087; EC 2.7.10.1]
- PDGFRB (112860921): platelet-derived growth factor receptor beta isoform X1 [K05089; EC 2.7.10.1]
- FGFR2 (112854765): fibroblast growth factor receptor 2 [K05093; EC 2.7.10.1]
- KDR (112858053): vascular endothelial growth factor receptor 2 [K05098; EC 2.7.10.1]
- MET (112866634): hepatocyte growth factor receptor [K05099; EC 2.7.10.1]
- AXL (112850688): tyrosine-protein kinase receptor UFO isoform X1 [K05115; EC 2.7.10.1]
- IL6 (112866659): interleukin-6 [K05405]
- VEGFA (112862794): vascular endothelial growth factor A [K05448]
- PDGFC (112858328): platelet-derived growth factor C [K05450]
- PDGFD (112865896): platelet-derived growth factor D [K05450]
- NRG1 (112869874): pro-neuregulin-1, membrane-bound isoform isoform X1 [K05455]
- NRG2 (112860903): LOW QUALITY PROTEIN: pro-neuregulin-2, membrane-bound isoform [K05456]
- IGF1 (112863499): insulin-like growth factor I isoform X1 [K05459]
- HGF (112866583): hepatocyte growth factor isoform X1 [K05460]
- GAS6 (112860727): growth arrest-specific protein 6 [K05464]
- SRC (112869273): proto-oncogene tyrosine-protein kinase Src [K05704; EC 2.7.10.2]
- PLCG2 (112857487): 1-phosphatidylinositol 4,5-bisphosphate phosphodiesterase gamma-2 [K05859; EC 3.1.4.11]
- SHC1 (112851716): SHC-transforming protein 1 [K06279]
- MTOR (112848905): serine/threonine-protein kinase mTOR [K07203; EC 2.7.11.1]
- KRAS (112868012): GTPase KRas isoform X1 [K07827]
- NRAS (112848478): GTPase NRas [K07828]
- NF1 (112855244): neurofibromin [K08052]
- TGFA (112869672): protransforming growth factor alpha [K08774]
- ARAF (112870575): serine/threonine-protein kinase A-Raf [K08845; EC 2.7.11.1]
- FOXO3 (112862093): forkhead box protein O3 [K09408]
- GAB1 (112858472): GRB2-associated-binding protein 1 [K09593]
- JAK1 (112871857): tyrosine-protein kinase JAK1 [K11217; EC 2.7.10.2]
- BCL2L11 (112864201): bcl-2-like protein 11 [K16341]
- PDGFB (112863445): platelet-derived growth factor subunit B [K17386]
- SHC2 (112852752): SHC-transforming protein 2 [K17447]
- SHC3 (112868533): SHC-transforming protein 3 [K17448]
- SHC4 (112856265): SHC-transforming protein 4 [K17449]
- PRKCB (112853117): protein kinase C beta type [K19662; EC 2.7.11.13]
- PRKCG (112850908): protein kinase C gamma type [K19663; EC 2.7.11.13]
